Chromatin organisation > post-translational histone modification > histone deacetylation > HD1 histone deacetylase family > class-I histone deacetylase activities > HDA9-PWR deacetylation complex > component HOS15
Avicennia marina, MapMan bin assignment (PLAZA 5.0)

Identifier: 12.3.2.1.1.1.3
Parent bin: Chromatin organisation > post-translational histone modification > histone deacetylation > HD1 histone deacetylase family > class-I histone deacetylase activities > HDA9-PWR deacetylation complex

Genes assigned to this bin (1):
- MSTRG.25062
